Organism: Marinomonas mediterranea MMB-1. Proteins placed by automatic annotation (unreviewed entries).

Sub-pathway: CO(2) and NH(3) from urea (urease route)
Step 1 of 1: urease (EC 3.5.1.5). Genes: ureA (Marme_0122, F2JVG8), ureB (Marme_0123, F2JVG9), ureC (Marme_0124, F2JVH0)
  urea + 2 H2O + H(+) = hydrogencarbonate + 2 NH4(+) [RHEA:20557]

Pathway: urea degradation (nitrogen metabolism) in Marinomonas mediterranea MMB-1.
